Arginine biosynthesis in Pseudohalocynthiibacter aestuariivivens RR4-35

Genome GCF_011040495.1 (Alphaproteobacteria); 12 of 12 orthologous groups present.

- ArgA, N-acetylglutamate synthase (COG1246; EC 2.3.1.1): G5B38_RS18055 (WP_241188141.1, 152 aa)
  L-glutamate + acetyl-CoA = N-acetyl-L-glutamate + CoA + H(+)
- ArgJ, Glutamate N-acetyltransferase (ornithine transacetylase) (COG1364; EC 2.3.1.1;EC 2.3.1.35): G5B38_RS11640 (WP_165195083.1, 409 aa)
  L-glutamate + acetyl-CoA = N-acetyl-L-glutamate + CoA + H(+); N(2)-acetyl-L-ornithine + L-glutamate = N-acetyl-L-glutamate + L-ornithine
- ArgB, N-acetylglutamate kinase (COG0548; EC 2.7.2.8): G5B38_RS14735 (WP_165196173.1, 287 aa)
  N-acetyl-L-glutamate + ATP = N-acetyl-L-glutamyl 5-phosphate + ADP
- ArgC, N-acetyl-gamma-glutamylphosphate reductase (COG0002; EC 1.2.1.38): G5B38_RS00715 (WP_165191952.1, 342 aa)
  N-acetyl-L-glutamate 5-semialdehyde + phosphate + NADP(+) = N-acetyl-L-glutamyl 5-phosphate + NADPH + H(+)
- ArgD, Acetylornithine aminotransferase (COG0160; EC 2.6.1.11): G5B38_RS01310 (WP_165192064.1, 451 aa), G5B38_RS02460 (WP_165192266.1, 438 aa), G5B38_RS08385 (WP_165194011.1, 439 aa), G5B38_RS12540 (WP_165195393.1, 450 aa), G5B38_RS17230 (WP_165197076.1, 429 aa)
  N(2)-acetyl-L-ornithine + 2-oxoglutarate = N-acetyl-L-glutamate 5-semialdehyde + L-glutamate
- ArgD, Acetylornithine aminotransferase (COG4992; EC 2.6.1.11;EC 2.6.1.17): G5B38_RS12720 (WP_165195463.1, 426 aa), G5B38_RS17040 (WP_165197006.1, 392 aa)
  N(2)-acetyl-L-ornithine + 2-oxoglutarate = N-acetyl-L-glutamate 5-semialdehyde + L-glutamate; N-succinyl-(2S,6S)-2,6-diaminopimelate + 2-oxoglutarate = (S)-2-succinylamino-6-oxoheptanedioate + L-glutamate
- ArgE, Acetylornithine deacetylase (COG0624; EC 3.5.1.16): G5B38_RS00975 (WP_241188273.1, 359 aa), G5B38_RS02405 (WP_165192255.1, 415 aa), G5B38_RS02450 (WP_165192264.1, 429 aa), G5B38_RS04130 (WP_165192593.1, 460 aa), G5B38_RS04455 (WP_165192697.1, 390 aa), G5B38_RS05585 (WP_165193122.1, 380 aa), G5B38_RS06475 (WP_241188248.1, 328 aa), G5B38_RS07045 (WP_165193576.1, 430 aa), G5B38_RS07065 (WP_165193584.1, 419 aa), G5B38_RS07070 (WP_165193586.1, 360 aa), G5B38_RS10210 (WP_165194605.1, 429 aa), G5B38_RS12905 (WP_165195529.1, 427 aa), G5B38_RS15010 (WP_165196262.1, 422 aa), G5B38_RS16110 (WP_165196672.1, 416 aa), G5B38_RS20535 (WP_165198505.1, 388 aa), G5B38_RS21025 (WP_165198583.1, 418 aa)
  N(2)-acetyl-L-ornithine + H2O = L-ornithine + acetate
- CarA, Carbamoylphosphate synthase small subunit (COG0505; EC 6.3.5.5): G5B38_RS14220 (WP_165195983.1, 383 aa)
  hydrogencarbonate + L-glutamine + 2 ATP + H2O = carbamoyl phosphate + L-glutamate + 2 ADP + phosphate + 2 H(+)
- CarB, Carbamoylphosphate synthase large subunit (COG0458; EC 6.3.5.5): G5B38_RS16915 (WP_165196966.1, 1099 aa)
  hydrogencarbonate + L-glutamine + 2 ATP + H2O = carbamoyl phosphate + L-glutamate + 2 ADP + phosphate + 2 H(+)
- ArgF, Ornithine carbamoyltransferase (COG0078; EC 2.1.3.3): G5B38_RS17045 (WP_165197008.1, 308 aa)
  carbamoyl phosphate + L-ornithine = L-citrulline + phosphate + H(+)
- ArgG, Argininosuccinate synthase (COG0137; EC 6.3.4.5): G5B38_RS11785 (WP_165195137.1, 408 aa)
  L-citrulline + L-aspartate + ATP = 2-(N(omega)-L-arginino)succinate + AMP + diphosphate + H(+)
- ArgH, Argininosuccinate lyase (COG0165; EC 4.3.2.1): G5B38_RS13555 (WP_165195755.1, 463 aa)
  2-(N(omega)-L-arginino)succinate = fumarate + L-arginine
